Pathway: Fructose and mannose metabolism - Tenacibaculum platacis
KEGG pathway tplt00051
Organism: Tenacibaculum platacis (Prokaryotes > Bacteria > Bacteroidota > Tenacibaculum)
Derived from the reference map by orthology, which does not show that the pathway is active here.
Only part of this genome's gene assignments is listed here.
Class: Metabolism > Carbohydrate metabolism

GDP-L-Fuc biosynthesis, GDP-Man => GDP-L-Fuc (module M01016, complete in this genome)
1) GDP-mannose => GDP-4-dehydro-6-deoxy-D-mannose. GDP-mannose <=> GDP-4-dehydro-6-deoxy-D-mannose + H2O (R00888, EC 4.2.1.47). Catalysed by GDPmannose 4,6-dehydratase: gmd (T19A05C_2428).
2) GDP-4-dehydro-6-deoxy-D-mannose => GDP-L-fucose. GDP-L-fucose + NADP+ <=> GDP-4-dehydro-6-deoxy-D-mannose + NADPH + H+ (R05692, EC 1.1.1.271). Catalysed by GDP-L-fucose synthase: fcl (T19A05C_2429).

Further reactions
D-Fructose 6-phosphate => D-Fructose 1,6-bisphosphate. ATP + D-Fructose 6-phosphate <=> ADP + D-Fructose 1,6-bisphosphate (R00756, EC 2.7.1.11). Catalysed by 6-phosphofructokinase 1: pfkA (T19A05C_3540).
D-Fructose 1,6-bisphosphate => D-Fructose 6-phosphate. D-Fructose 1,6-bisphosphate + H2O <=> D-Fructose 6-phosphate + Orthophosphate (R00762, EC 3.1.3.11). Catalysed by fructose-1,6-bisphosphatase I: fbp (T19A05C_2725).
D-Fructose 1,6-bisphosphate <=> D-Glyceraldehyde 3-phosphate. D-Fructose 1,6-bisphosphate <=> Glycerone phosphate + D-Glyceraldehyde 3-phosphate (R01068, EC 4.1.2.13). Catalysed by fructose-bisphosphate aldolase, class II: fbaA (T19A05C_2877).
D-Glyceraldehyde 3-phosphate <=> Glycerone phosphate (R01015, EC 5.3.1.1). Catalysed by triosephosphate isomerase (TIM): tpiA (T19A05C_3198).
D-Fructose 1-phosphate <=> Glycerone phosphate + D-Glyceraldehyde (R02568, EC 4.1.2.13). Catalysed by fructose-bisphosphate aldolase, class II: fbaA.
D-Allose 6-phosphate <=> D-Allulose 6-phosphate (R09030, EC 5.3.1.6). Catalysed by ribose 5-phosphate isomerase B: ywlF (T19A05C_2374).

Modules complete in this genome
GDP-L-Fuc biosynthesis, GDP-Man => GDP-L-Fuc (M01016)
